Gut microbiome atlas model msp_0240: genome-scale metabolic model of unclassified Oscillospiraceae (metagenomic species pangenome msp_0240)
An automatically built model of a metagenomic species pangenome from the Human Gut Microbiome Atlas. It has no gene rules.

The model has 1480 reactions, 1469 metabolites and 0 genes. Metabolites by compartment: cytosol 1326, boundary 142, extracellularC 1.
The model file names no subsystems; reactions are grouped by the subsystem or pathway that their identifiers have in BiGG, VMH, KEGG or MetaCyc, so a group may be only a fragment of its pathway.

Subsystems (reactions, genes):
- Reactions with no subsystem: 409, 0
- Transport: 153, 0
- Exchange and demand reactions: 133, 0
- Purine metabolism: 56, 0
- Pyrimidine metabolism: 46, 0
- Fatty acid biosynthesis: 35, 0
- Porphyrin and chlorophyll metabolism: 28, 0
- Cysteine and methionine metabolism: 25, 0
- Glycine, serine and threonine metabolism: 20, 0
- Galactose metabolism: 20, 0
- Arginine and proline metabolism: 19, 0
- Aminoacyl-tRNA biosynthesis: 18, 0
- One carbon pool by folate: 17, 0
- Nicotinate and nicotinamide metabolism: 16, 0
- Alanine, aspartate and glutamate metabolism: 16, 0
- Glycolysis / Gluconeogenesis: 16, 0
- Terpenoid backbone biosynthesis: 16, 0
- Valine, leucine and isoleucine degradation: 15, 0
- Pyruvate metabolism: 13, 0
- Lysine biosynthesis: 13, 0
- Glycerophospholipid metabolism: 13, 0
- Fatty acid elongation: 13, 0
- Amino sugar and nucleotide sugar metabolism: 12, 0
- Phenylalanine, tyrosine and tryptophan biosynthesis: 12, 0
- Glycerolipid metabolism: 12, 0
- Propanoate metabolism: 12, 0
- Glyoxylate and dicarboxylate metabolism: 11, 0
- Thiamine metabolism: 11, 0
- Histidine metabolism: 11, 0
- Drug metabolism - other enzymes: 11, 0
- Citrate cycle (TCA cycle): 10, 0
- Phenylalanine metabolism: 10, 0
- Starch and sucrose metabolism: 9, 0
- alpha-Linolenic acid metabolism: 9, 0
- Pantothenate and CoA biosynthesis: 8, 0
- Fructose and mannose metabolism: 8, 0
- Pentose phosphate pathway: 8, 0
- Butanoate metabolism: 8, 0
- Peptidoglycan biosynthesis: 8, 0
- Vitamin B6 metabolism: 7, 0
- Lysine degradation: 7, 0
- Benzoate degradation: 6, 0
- Fatty Acid Degradation: 6, 0
- Tryptophan metabolism: 6, 0
- Ubiquinone and other terpenoid-quinone biosynthesis: 6, 0
- Selenocompound metabolism: 6, 0
- Methane metabolism: 5, 0
- Riboflavin metabolism: 5, 0
- Pentose and glucuronate interconversions: 5, 0
- Cyanoamino acid metabolism: 5, 0
- Sphingolipid metabolism: 5, 0
- Nitrogen metabolism: 4, 0
- D-Glutamine and D-glutamate metabolism: 4, 0
- Glutathione metabolism: 4, 0
- Streptomycin biosynthesis: 4, 0
- Sulfur metabolism: 4, 0
- Biotin metabolism: 4, 0
- Aminobenzoate degradation: 4, 0
- Primary bile acid biosynthesis: 4, 0
- C5-Branched dibasic acid metabolism: 3, 0
- D-Alanine metabolism: 3, 0
- Folate biosynthesis: 3, 0
- Inositol phosphate metabolism: 3, 0
- Ascorbate and aldarate metabolism: 3, 0
- D-Arginine and D-ornithine metabolism: 3, 0
- Steroid biosynthesis: 3, 0
- Limonene and pinene degradation: 3, 0
- Naphthalene degradation: 3, 0
- Nitrotoluene degradation: 3, 0
- Geraniol degradation: 3, 0
- Taurine and hypotaurine metabolism: 2, 0
- Synthesis and degradation of ketone bodies: 2, 0
- beta-Alanine metabolism: 2, 0
- Carbon fixation in photosynthetic organisms: 2, 0
- Valine, leucine and isoleucine biosynthesis: 2, 0
- Lipopolysaccharide biosynthesis: 2, 0
- Caprolactam degradation: 2, 0
- Styrene degradation: 2, 0
- Atrazine degradation: 2, 0
- Butirosin and neomycin biosynthesis: 2, 0
- glycine betaine biosynthesis IV (from glycine): 2, 0
- Ether lipid metabolism: 2, 0
- Lipoic acid metabolism: 2, 0
- (aminomethyl)phosphonate degradation: 1, 0
- pyruvate fermentation to acetate and lactate I: 1, 0
- superoxide radicals degradation: 1, 0
- Carbon fixation pathways in prokaryotes: 1, 0
- Dioxin degradation: 1, 0
- beta-alanine biosynthesis II: 1, 0
- glycerol degradation V: 1, 0
- superpathway of (Kdo)2-lipid A biosynthesis: 1, 0
- 4-hydroxyphenylacetate degradation: 1, 0
- Tyrosine metabolism: 1, 0
- sedoheptulose bisphosphate bypass: 1, 0
- L-lysine biosynthesis I: 1, 0
- superpathway of seleno-compound metabolism: 1, 0
- Steroid hormone biosynthesis: 1, 0
- lactose degradation II: 1, 0
- Chlorocyclohexane and chlorobenzene degradation: 1, 0
- Ethylbenzene degradation: 1, 0
- acetyl-CoA fermentation to butanoate II: 1, 0
- unsaturated, even numbered fatty acid beta-oxidation: 1, 0
- Polycyclic aromatic hydrocarbon degradation: 1, 0
- Biosynthesis of ansamycins: 1, 0
- Biosynthesis of vancomycin group antibiotics: 1, 0
- oxalate degradation II: 1, 0
- long-chain fatty acid activation: 1, 0
- N-Glycan biosynthesis: 1, 0
- S-adenosyl-L-methionine cycle I: 1, 0
- Penicillin and cephalosporin biosynthesis: 1, 0
- vancomycin resistance I: 1, 0
- Biosynthesis of unsaturated fatty acids: 1, 0
- Tropane, piperidine and pyridine alkaloid biosynthesis: 1, 0
- superpathway of cytosolic glycolysis (plants), pyruvate dehydrogenase and TCA cycle: 1, 0
- superpathway of fatty acid biosynthesis II (plant): 1, 0
- palmitate biosynthesis I (animals and fungi): 1, 0
- superpathway of phospholipid biosynthesis I (bacteria): 1, 0
- Retinol metabolism: 1, 0
- Phosphonate and phosphinate metabolism: 1, 0
- sulfide oxidation III (persulfide dioxygenase): 1, 0
- ketogluconate metabolism: 1, 0
- ATP biosynthesis: 1, 0
- L-leucine degradation I: 1, 0

Biomass reaction Biomass_Bacteria: 54.613 H2O + 59.98 ATP + 0.001787 NAD + 4.5e-05 NADH + 0.000335 NADPH + 0.000112 NADP + 0.000168 CoA + 0.01128 NH3 + 0.000223 FAD + 0.000223 Pyridoxal phosphate + 0.000223 S-Adenosyl-L-methionine + 0.000279 Acetyl-CoA + 0.2557 L-Glutamate + 0.000223 Heme + 0.003008 Mn2+ + 0.5953 Glycine + 0.003008 Zn2+ + 0.4991 L-Alanine + 0.2091 GTP + 0.3334 L-Lysine + 0.2342 L-Aspartate + 0.000223 GSH + 0.00376 Sulfate + 0.2874 L-Arginine + 0.1298 CTP + 0.2557 L-Glutamine + 0.2097 L-Serine + 0.000223 TPP + 0.003008 Cu2+ + 0.1493 L-Methionine + 0.1401 UTP + 0.004512 Ca2+ + 0.05523 L-Tryptophan + 0.18 L-Phenylalanine + 0.134 L-Tyrosine + 3.1e-05 Malonyl-CoA + 9.8e-05 Succinyl-CoA + 0.08899 L-Cysteine + 0.000223 Tetrahydrofolate + 0.004512 Cl- + 0.4378 L-Leucine + 0.02481 dATP + 0.03327 Putrescine + 0.0921 L-Histidine + 0.000223 5-10-Methylenetetrahydrofolate + 0.2148 L-Proline + 0.2342 L-Asparagine + 0.003008 Co2+ + 0.4119 L-Valine + 0.2465 L-Threonine + 0.000223 10-Formyltetrahydrofolate + 0.000223 Chorismate + 0.000223 Riboflavin + 0.02561 dGTP + 0.007519 Mg + 0.006744 Spermidine + 0.2823 L-Isoleucine + 0.000223 5-Methyltetrahydrofolate + 0.02561 dCTP + 0.02481 TTP + 0.000223 Siroheme + 5.5e-05 Bactoprenyl diphosphate + 0.006767 Fe2+ + 0.006767 fe3 + 0.001345 two linked disacharide tripeptide murein units (uncrosslinked, middle of chain) + 0.000605 two disacharide linked murein units, tripeptide crosslinked tetrapeptide (A2pm->D-ala) (middle of chain) + 0.005381 two linked disacharide tetrapeptide murein units (uncrosslinked, middle of chain) + 0.005448 two disacharide linked murein units, tetrapeptide corsslinked tetrapeptide (A2pm->D-ala) (middle of chain) + 0.000673 three disacharide linked murein units (tetrapeptide crosslinked tetrapeptide (A2pm->D-ala) & tetrapeptide corsslinked tetrapeptide (A2pm->D-ala)) (middle of chain) => 59.81 ADP + 58.8062 Phosphate + 0.7498 PPi + 59.81 H+ + Biomass